# Pentose and glucuronate interconversions - Pectobacterium cacticida
KEGG pathway pcac00040
Organism: Pectobacterium cacticida (Prokaryotes > Bacteria > Enterobacteria > Pectobacterium)
Derived from the reference map by orthology, which does not show that the pathway is active here.
Class: Metabolism > Carbohydrate metabolism

Glucuronate degradation, glucuronate => pyruvate + glyceraldehyde-3P (module M00061, complete in this genome)
(1) D-Glucuronate <=> D-Fructuronate (R01482, EC 5.3.1.12). Catalysed by glucuronate isomerase: uxaC (OI450_16085).
(2) D-Fructuronate <=> D-Mannonate. D-Mannonate + NAD+ <=> D-Fructuronate + NADH + H+ (R02454, EC 1.1.1.57). Catalysed by fructuronate reductase: OI450_12985.
(3) D-Mannonate <=> 2-Dehydro-3-deoxy-D-gluconate. D-Mannonate <=> 2-Dehydro-3-deoxy-D-gluconate + H2O (R05606, EC 4.2.1.8). Catalysed by mannonate dehydratase: OI450_11645, uxuA (OI450_12980).
(4) 2-Dehydro-3-deoxy-D-gluconate <=> 2-Dehydro-3-deoxy-6-phospho-D-gluconate. ATP + 2-Dehydro-3-deoxy-D-gluconate <=> ADP + 2-Dehydro-3-deoxy-6-phospho-D-gluconate (R01541, EC 2.7.1.45). Catalysed by 2-dehydro-3-deoxygluconokinase: OI450_00410, OI450_11555.
(5) 2-Dehydro-3-deoxy-6-phospho-D-gluconate <=> Pyruvate + D-Glyceraldehyde 3-phosphate. 2-Dehydro-3-deoxy-6-phospho-D-gluconate <=> D-Glyceraldehyde 3-phosphate + Pyruvate (R05605, EC 4.1.2.14). Catalysed by 2-dehydro-3-deoxyphosphogluconate aldolase / (4S)-4-hydroxy-2-oxoglutarate aldolase: OI450_10365.

Galacturonate degradation, bacteria, galacturonate => pyruvate + glyceraldehyde-3P (module M00631, complete in this genome)
(1) D-Galacturonate <=> D-Tagaturonate (R01983, EC 5.3.1.12). Catalysed by glucuronate isomerase: uxaC.
(2) D-Tagaturonate => D-Altronate. D-Altronate + NAD+ <=> D-Tagaturonate + NADH + H+ (R02555, EC 1.1.1.58). Catalysed by tagaturonate reductase: OI450_16080.
(3) D-Altronate => 2-Dehydro-3-deoxy-D-gluconate. D-Altronate <=> 2-Dehydro-3-deoxy-D-gluconate + H2O (R01540, EC 4.2.1.7). Catalysed by altronate hydrolase: OI450_16075.
(4) 2-Dehydro-3-deoxy-D-gluconate <=> 2-Dehydro-3-deoxy-6-phospho-D-gluconate. Reaction R01541 (OI450_00410, OI450_11555), as in step 4 of module M00061.
(5) 2-Dehydro-3-deoxy-6-phospho-D-gluconate <=> Pyruvate + D-Glyceraldehyde 3-phosphate. Reaction R05605 (OI450_10365), as in step 5 of module M00061.

Pectin degradation (module M00081, partly present)
(1) Pectin => Pectate. Pectin + n H2O <=> n Methanol + Pectate (R02362, EC 3.1.1.11). Catalysed by pectinesterase: OI450_13135.
(2) Pectate => Digalacturonate. Pectate + H2O <=> Digalacturonate + Pectate (R02360, EC 3.2.1.15). Catalysed by polygalacturonase: OI450_04365.
(3) Digalacturonate => D-Galacturonate. Reaction R07413. No gene is listed for this step.

Further reactions
- D-Glucose 1-phosphate => UDP-glucose. UTP + D-Glucose 1-phosphate <=> Diphosphate + UDP-glucose (R00289, EC 2.7.7.9). Catalysed by UTP--glucose-1-phosphate uridylyltransferase: OI450_06505, galU (OI450_09750).
- L-Xylulose <=> L-Xylulose 1-phosphate. ATP + L-Xylulose <=> ADP + L-Xylulose 1-phosphate (R01902, EC 2.7.1.5). Catalysed by rhamnulokinase: rhaB (OI450_16320).
- L-Xylulose 1-phosphate <=> Glycerone phosphate + Glycolaldehyde (R01785, EC 4.1.2.19). Catalysed by rhamnulose-1-phosphate aldolase: rhaD (OI450_16330).
- D-Xylonate <=> 2-Dehydro-3-deoxy-D-xylonate. D-Xylonate <=> 2-Dehydro-3-deoxy-D-xylonate + H2O (R02429, EC 4.2.1.82). Catalysed by xylonate dehydratase: OI450_14690.
- 2-Dehydro-3-deoxy-D-xylonate <=> Pyruvate. 2-Dehydro-3-deoxy-D-xylonate <=> Pyruvate + Glycolaldehyde (R01782, EC 4.1.2.28). Catalysed by 2-dehydro-3-deoxy-D-pentonate aldolase: OI450_14695.
- Pectate => D-Galacturonate. Pectate + H2O <=> D-Galacturonate + Pectate (R01982, EC 3.2.1.15). Catalysed by polygalacturonase: OI450_04365.
- Pectate => 4-(4-Deoxy-alpha-D-gluc-4-enuronosyl)-D-galacturonate. Pectate <=> 4-(4-Deoxy-alpha-D-gluc-4-enuronosyl)-D-galacturonate + Pectate (R02361, EC 4.2.2.2, 4.2.2.9). Catalysed by pectate lyase: OI450_16825, OI450_16830, OI450_09195; pectate disaccharide-lyase: OI450_10055; pectate disaccharide-lyase: OI450_18445.
- 4-(4-Deoxy-alpha-D-gluc-4-enuronosyl)-D-galacturonate => 5-Dehydro-4-deoxy-D-glucuronate. 4-(4-Deoxy-alpha-D-gluc-4-enuronosyl)-D-galacturonate <=> 2 5-Dehydro-4-deoxy-D-glucuronate (R04382, EC 4.2.2.6). Catalysed by oligogalacturonide lyase: OI450_10185.
- 5-Dehydro-4-deoxy-D-glucuronate <=> (4S)-4,6-Dihydroxy-2,5-dioxohexanoate (R04383, EC 5.3.1.17). Catalysed by 4-deoxy-L-threo-5-hexosulose-uronate ketol-isomerase: kduI (OI450_17055).
- Digalacturonate => 4-Deoxy-L-threo-hex-4-enopyranuronate. Digalacturonate <=> 4-Deoxy-L-threo-hex-4-enopyranuronate + D-Galacturonate (R13198, EC 4.2.2.6). Catalysed by oligogalacturonide lyase: OI450_10185.
- 4-Deoxy-L-threo-hex-4-enopyranuronate <=> 5-Dehydro-4-deoxy-D-glucuronate (R13196, EC 4.2.99.25). Catalysed by unsaturated pyranuronate lyase: OI450_10040.
- 2-Dehydro-3-deoxy-D-gluconate <=> (4S)-4,6-Dihydroxy-2,5-dioxohexanoate. 2-Dehydro-3-deoxy-D-gluconate + NAD+ <=> (4S)-4,6-Dihydroxy-2,5-dioxohexanoate + NADH + H+ (R01542, EC 1.1.1.127). Catalysed by 2-dehydro-3-deoxy-D-gluconate 5-dehydrogenase: kduD (OI450_10050).
- D-Ribulose 5-phosphate <=> D-Xylulose 5-phosphate (R01529, EC 5.1.3.1). Catalysed by ribulose-phosphate 3-epimerase: rpe (OI450_16920).

Modules complete in this genome
- Glucuronate degradation, glucuronate => pyruvate + glyceraldehyde-3P (M00061)
- Galacturonate degradation, bacteria, galacturonate => pyruvate + glyceraldehyde-3P (M00631)
